Organism: Sphaerobolus stellatus SS14. Proteins placed by automatic annotation (unreviewed entries).

Sub-pathway: (4-hydroxyphenyl)pyruvate from prephenate (NADP(+) route)
Step 1 of 1: prephenate dehydrogenase (NADP(+)) (EC 1.3.1.13). Genes: M422DRAFT_30048 (A0A0C9VDS0)
  prephenate + NADP(+) = 3-(4-hydroxyphenyl)pyruvate + CO2 + NADPH [RHEA:21640]

Pathway: L-tyrosine biosynthesis (amino-acid biosynthesis) in Sphaerobolus stellatus SS14.
